# Lysosome - Pseudochaenichthys georgianus (South Georgia icefish)
KEGG pathway pgeo04142
Organism: Pseudochaenichthys georgianus (South Georgia icefish) (Eukaryotes > Animals > Fishes > other Teleostei)
Projected from a reference pathway through KEGG orthologs, so not all of it need apply to this organism.
Class: Cellular Processes > Transport and catabolism

Lysosomes are membrane-delimited organelles in animal cells serving as the cell's main digestive compartment to which all sorts of macromolecules are delivered for degradation. They contain more than 40 hydrolases in an acidic environment (pH of about 5). After synthesis in the ER, lysosomal enzymes are decorated with mannose-6-phosphate residues, which are recognized by mannose-6-phosphate receptors in the trans-Golgi network. They are packaged into clathrin-coated vesicles and are transported to late endosomes. Substances for digestion are acquired by the lysosomes via a series of processes including endocytosis, phagocytosis, and autophagy.

## Genes
- pikfyve (117466265): LOW QUALITY PROTEIN: 1-phosphatidylinositol 3-phosphate 5-kinase [K00921; EC 2.7.1.150]
- 117441286: lysosomal acid lipase/cholesteryl ester hydrolase [K01052; EC 3.1.1.13]
- lipf (117441288): lysosomal acid lipase/cholesteryl ester hydrolase [K01052; EC 3.1.1.13]
- ppt2b (117455305): palmitoyl-protein thioesterase [K01074; EC 3.1.2.22]
- ppt1 (117455444): palmitoyl-protein thioesterase [K01074; EC 3.1.2.22]
- 117460552: palmitoyl-protein thioesterase [K01074; EC 3.1.2.22]
- 117442935: N-acetylglucosamine-1-phosphodiester alpha-N-acetylglucosaminidase [K01125; EC 3.1.4.45]
- galns (117466696): N-acetylgalactosamine-6-sulfatase [K01132; EC 3.1.6.4]
- arsa (117448670): arylsulfatase A [K01134; EC 3.1.6.8]
- arsb (117456279): arylsulfatase B [K01135; EC 3.1.6.12]
- ids (117454344): iduronate 2-sulfatase [K01136; EC 3.1.6.13]
- gnsb (117455933): N-acetylglucosamine-6-sulfatase [K01137; EC 3.1.6.14]
- gnsa (117468370): N-acetylglucosamine-6-sulfatase [K01137; EC 3.1.6.14]
- neu1 (117455213): sialidase-1 [K01186; EC 3.2.1.18]
- gla (117453774): alpha-galactosidase [K01189; EC 3.2.1.22]
- manba (117468063): beta-mannosidase [K01192; EC 3.2.1.25]
- gusb (117458548): LOW QUALITY PROTEIN: beta-glucuronidase [K01195; EC 3.2.1.31]
- 117439199: hyaluronidase PH-20-like [K01197; EC 3.2.1.35]
- 117444186: hyaluronidase-5-like isoform X1 [K01197; EC 3.2.1.35]
- 117444187: hyaluronidase-4-like [K01197; EC 3.2.1.35]
- hyal2a (117446727): hyaluronidase-2 [K01197; EC 3.2.1.35]
- hyal1 (117447176): hyaluronidase-1 [K01197; EC 3.2.1.35]
- si:dkey-72l14.3 (117449883): glyco_hydro_56 domain-containing protein [K01197; EC 3.2.1.35]
- gba1 (117460507): glucosylceramidase [K01201; EC 3.2.1.45]
- 117443413: galactosylceramidase [K01202; EC 3.2.1.46]
- naglu (117464660): alpha-N-acetylglucosaminidase [K01205; EC 3.2.1.50]
- 117455325: tissue alpha-L-fucosidase-like [K01206; EC 3.2.1.51]
- 117455358: tissue alpha-L-fucosidase-like [K01206; EC 3.2.1.51]
- idua (117453112): L-iduronidase [K01217; EC 3.2.1.76]
- ctsc (117457219): dipeptidyl peptidase 1 [K01275; EC 3.4.14.1]
- tpp1 (117467392): tripeptidyl-peptidase 1 [K01279; EC 3.4.14.9]
- ctsba (117439472): cathepsin B [K01363; EC 3.4.22.1]
- 117440140: cathepsin B-like [K01363; EC 3.4.22.1]
- ctsla (117452281): LOW QUALITY PROTEIN: cathepsin La [K01365; EC 3.4.22.15]
- 117467534: cathepsin L1-like [K01365; EC 3.4.22.15]
- ctsl.1 (117467535): cathepsin L1-like [K01365; EC 3.4.22.15]
- ctsh (117448148): pro-cathepsin H [K01366; EC 3.4.22.16]
- 117461038: pro-cathepsin H-like [K01366; EC 3.4.22.16]
- 117460976: cathepsin S-like [K01368; EC 3.4.22.27]
- lgmn (117467289): legumain [K01369; EC 3.4.22.34]
- ctsk (117460845): cathepsin K [K01371; EC 3.4.22.38]
- ctsf (117453756): cathepsin F [K01373; EC 3.4.22.41]
- ctso (117454284): cathepsin O [K01374; EC 3.4.22.42]
- napsa (117450701): napsin-A [K01379; EC 3.4.23.5]
- ctsd (117463560): cathepsin D [K01379; EC 3.4.23.5]
- nots (117440771): cathepsin E [K01382; EC 3.4.23.34]
- aga (117444681): N4-(beta-N-acetylglucosaminyl)-L-asparaginase [K01444; EC 3.5.1.26]
- sgsh (117459836): N-sulfoglucosamine sulfohydrolase [K01565; EC 3.10.1.1]
- atp6v1h (117462304): V-type proton ATPase subunit H isoform X1 [K02144]
- 117458822: V-type proton ATPase catalytic subunit A [K02145; EC 7.1.2.2]
- atp6v1ab (117465720): V-type proton ATPase catalytic subunit A [K02145; EC 7.1.2.2]
- 117463005: V-type proton ATPase subunit d 1-like isoform X1 [K02146]
- atp6v0d1 (117465132): V-type proton ATPase subunit d 1 [K02146]
- atp6v1b2a (117459551): V-type proton ATPase subunit B, kidney isoform [K02147]
- atp6v1c1b (117455507): V-type proton ATPase subunit C 1-B [K02148]
- 117461421: V-type proton ATPase subunit C 1-A-like [K02148]
- 117468049: V-type proton ATPase subunit C 1-B-like [K02148]
- atp6v1d (117440377): V-type proton ATPase subunit D [K02149]
- atp6v1e1b (117439028): V-type proton ATPase subunit E 1 [K02150]
- atp6v1e1a (117448292): V-type proton ATPase subunit E 1a [K02150]
- atp6v0e2 (117451155): ATPase H+ transporting V0 subunit e2 [K02153]
- atp6v0e1 (117453862): V-type proton ATPase subunit e 1 [K02153]
- 117450912: V-type proton ATPase 116 kDa subunit a-like isoform X1 [K02154]
- atp6v0a2b (117452711): V-type proton ATPase 116 kDa subunit a [K02154]
- 117453658: V-type proton ATPase 116 kDa subunit a-like isoform X1 [K02154]
- atp6v0a2a (117456370): V-type proton ATPase 116 kDa subunit a [K02154]
- 117464930: V-type proton ATPase 116 kDa subunit a-like isoform X1 [K02154]
- atp6v0ca (117451446): ATPase H+ transporting V0 subunit ca [K02155]
- atp6v0cb (117464441): ATPase H+ transporting V0 subunit cb [K02155]
- atp6v0b (117462275): V-type proton ATPase 21 kDa proteolipid subunit [K03661]
- atp6ap1b (117449201): V-type proton ATPase subunit S1b [K03662]
- atp6ap1a (117449628): V-type proton ATPase subunit S1 [K03662]
- lamtor3 (117467315): ragulator complex protein LAMTOR3 [K04370]
- 117467711: ragulator complex protein LAMTOR3 [K04370]
- clta (117439362): clathrin light chain A isoform X1 [K04644]
- cltb (117453715): clathrin light chain B isoform X1 [K04645]
- cltcl1 (117452014): clathrin heavy chain 1 isoform X1 [K04646]
- 117457183: clathrin heavy chain 1 isoform X1 [K04646]
- cltca (117458283): clathrin, heavy chain a (Hc) [K04646]
- mcoln1a (117446867): mucolipin 1 [K04992]
- 117451243: mucolipin 1 [K04992]
- 117451756: mucolipin 1 [K04992]
- mcoln2 (117445420): mucolipin 2 [K04993]
- clcn7 (117450879): chloride channel 7 [K05016]
- tlr3 (117448219): LOW QUALITY PROTEIN: toll-like receptor 3 [K05401]
- tlr9 (117449150): toll-like receptor 7 [K05404]
- tlr7 (117466508): toll-like receptor 7 [K05404]
- abca2 (117452450): ATP-binding cassette sub-family A member 2 isoform X1 [K05642]
- abca5 (117464993): ATP-binding cassette sub-family A member 5 isoform X1 [K05648]
- abcb9 (117452229): ATP-binding cassette sub-family B member 9 isoform X1 [K05656]
- pla2g15 (117448249): lysophospholipase III [K06129; EC 3.1.1.5]
- cd63 (117449801): CD63 antigen [K06497]
- 117465237: CD151 antigen-like isoform X1 [K06497]
- 117463475: macrosialin-like [K06501]
- lamp2 (117454034): lysosome-associated membrane glycoprotein 2 isoform X1 [K06528]
- lamp1a (117466426): lysosome-associated membrane glycoprotein 1a [K06528]
- lamp1b (117466669): lysosome-associated membrane glycoprotein 1b [K06528]
- cd164 (117439518): sialomucin core protein 24 isoform X1 [K06546]
- lamp3 (117445731): lysosome-associated membrane glycoprotein 3 [K06562]
- igf2r (117439736): LOW QUALITY PROTEIN: cation-independent mannose-6-phosphate receptor [K06564]
- mtor (117448914): LOW QUALITY PROTEIN: serine/threonine-protein kinase mTOR [K07203; EC 2.7.11.1]
- rptor (117460356): regulatory-associated protein of mTOR isoform X2 [K07204]
- si:dkey-13a21.4 (117446095): ras-related protein Rab-7a [K07897; EC 3.6.5.2]
- 117446650: ras-related protein rab7-like [K07897; EC 3.6.5.2]
- rab7a (117446760): ras-related protein Rab-7a [K07897; EC 3.6.5.2]
- arl8bb (117446854): ADP-ribosylation factor-like 8Bb [K07955]
- arl8ba (117447240): ADP-ribosylation factor-like protein 8B-A [K07955]
- 117449149: ADP-ribosylation factor-like protein 8A [K07955]
- slc2a6 (117451083): solute carrier family 2, facilitated glucose transporter member 6 [K08144]
- gnptab (117439090): UDP-N-acetylglucosamine-lysosomal-enzyme [K08239; EC 2.7.8.17]
- mlst8 (117464743): target of rapamycin complex subunit lst8 [K08266]
- bloc1s4 (117455326): biogenesis of lysosome-related organelles complex 1 subunit 4 [K08366]
- stx17 (117460282): LOW QUALITY PROTEIN: syntaxin-17 [K08491]
- snap29 (117452555): synaptosomal-associated protein 29 [K08509]
- vamp8 (117452517): vesicle-associated membrane protein 8 [K08512]
- si:ch73-234b20.5 (117455967): vesicle-associated membrane protein 8 isoform X1 [K08512]
- vamp7 (117454262): vesicle-associated membrane protein 7 [K08515]
- ctsz (117446330): cathepsin Z [K08568; EC 3.4.18.1]
- 117461754: cathepsin Z isoform X1 [K08568; EC 3.4.18.1]
- tfe3b (117446594): transcription factor E3b isoform X1 [K09105]
- tfe3a (117449740): transcription factor E3a [K09105]
- mitfa (117446969): microphthalmia-associated transcription factor-like isoform X1 [K09455]
- 117449867: microphthalmia-associated transcription factor-like isoform X1 [K09455]
- gnptg (117464578): N-acetylglucosamine-1-phosphotransferase subunit gamma [K10087]
- m6pr (117460849): cation-dependent mannose-6-phosphate receptor [K10089]
- 117466509: toll-like receptor 8 [K10170]
- hgsnat (117445581): heparan-alpha-glucosaminide N-acetyltransferase [K10532; EC 2.3.1.78]
- 117459917: heparan-alpha-glucosaminide N-acetyltransferase [K10532; EC 2.3.1.78]
- telo2 (117464822): telomere length regulation protein TEL2 homolog [K11137]
- ap2a1 (117443024): AP-2 complex subunit alpha-2 isoform X1 [K11824]
- 117462276: AP-2 complex subunit alpha-2-like isoform X1 [K11824]
- 117458302: AP-1 complex subunit beta-1 isoform X1 [K11825]
- 117462134: AP-2 complex subunit mu-A isoform X1 [K11826]
- ap2s1 (117457418): AP-2 complex subunit sigma [K11827]
- si:ch1073-513e17.1 (117454855): sialin [K12301]
- slc17a5 (117460154): sialin [K12301]
- entpd4 (117452402): ectonucleoside triphosphate diphosphohydrolase 4 isoform X1 [K12305; EC 3.6.1.6]
- mfsd8l1 (117445917): uncharacterized protein mfsd8l1 [K12307]
- 117462166: major facilitator superfamily domain-containing protein 8-like [K12307]
- mfsd8 (117463928): major facilitator superfamily domain-containing protein 8 [K12307]
- glb1 (117447525): beta-galactosidase [K12309; EC 3.2.1.23]
- ctbs (117445253): di-N-acetylchitobiase [K12310; EC 3.2.1.-]
- man2b1 (117453303): lysosomal alpha-mannosidase [K12311; EC 3.2.1.24]
- gaa2 (117449824): lysosomal alpha-glucosidase [K12316; EC 3.2.1.20]
- gaa (117450566): lysosomal alpha-glucosidase [K12316; EC 3.2.1.20]
- 117450568: lysosomal alpha-glucosidase-like [K12316; EC 3.2.1.20]
- asah1b (117453764): acid ceramidase [K12348; EC 3.5.1.23]
- smpd1 (117458995): sphingomyelin phosphodiesterase [K12350; EC 3.1.4.12]
- 117441599: ceroid-lipofuscinosis neuronal protein 6 [K12359]
- cln8 (117467575): protein CLN8 [K12360]
- 117447893: beta-hexosaminidase subunit alpha-like [K12373; EC 3.2.1.52]
- hexa (117447894): beta-hexosaminidase subunit alpha [K12373; EC 3.2.1.52]
- hexb (117455884): LOW QUALITY PROTEIN: beta-hexosaminidase subunit beta [K12373; EC 3.2.1.52]
- sftpbb (117452140): surfactant protein Bb [K12382]
- 117456268: prosaposin-like [K12382]
- psap (117459881): prosaposin [K12382]
- gm2a (117453781): ganglioside GM2 activator [K12383]
- scarb2a (117452861): lysosome membrane protein 2 [K12384]
- 117456153: lysosome membrane protein 2 [K12384]
- 117456504: lysosome membrane protein 2 [K12384]
- npc1 (117462135): NPC intracellular cholesterol transporter 1 [K12385]
- 117445592: cystinosin-like [K12386]
- 117446000: cystinosin-like [K12386]
- laptm4a (117440151): lysosomal-associated transmembrane protein [K12387]
- laptm4b (117455165): lysosomal-associated transmembrane protein [K12387]
- 117460437: lysosomal-associated transmembrane protein [K12387]
- 117444858: sortilin [K12388]
- sort1b (117449130): sortilin [K12388]
- cln3 (117451107): battenin [K12389]
- cln5 (117466471): ceroid-lipofuscinosis neuronal protein 5 [K12390]
- ap1g2 (117461966): AP-1 complex subunit gamma-like 2 [K12391]
- ap1g1 (117467863): AP-1 complex subunit gamma-1 isoform X1 [K12391]
- ap1b1 (117452185): AP-1 complex subunit beta-1 isoform X1 [K12392]
- ap1m3 (117445620): LOW QUALITY PROTEIN: adaptor related protein complex 1 subunit mu 3 [K12393]
- ap1m2 (117446268): AP-1 complex subunit mu-2 [K12393]
- ap1m1 (117462391): AP-1 complex subunit mu-1 isoform X1 [K12393]
- 117441296: AP-1 complex subunit sigma-2-like [K12394]
- ap1s3b (117462898): AP-1 complex subunit sigma-3b [K12394, K12395]
- ap1s1 (117463480): AP-1 complex subunit sigma-1A [K12394]
- ap1s2 (117465422): AP-1 complex subunit sigma-2 [K12394]
- ap1s3a (117456830): AP-1 complex subunit sigma-3a [K12395]
- ap3d1 (117445982): AP-3 complex subunit delta-1 isoform X1 [K12396]
- 117447559: AP-3 complex subunit beta-2 isoform X1 [K12397]
- ap3b1a (117455848): AP-3 complex subunit beta-1 isoform X1 [K12397]
- ap3m2 (117452102): AP-3 complex subunit mu-2 [K12398]
- 117459478: AP-3 complex subunit mu-1-like [K12398]
- ap3s1 (117452916): AP-3 complex subunit sigma-1 isoform X1 [K12399]
- ap4e1 (117447749): LOW QUALITY PROTEIN: AP-4 complex subunit epsilon-1 [K12400]
- ap4b1 (117449490): LOW QUALITY PROTEIN: AP-4 complex subunit beta-1 [K12401]
- ap4m1 (117458559): AP-4 complex subunit mu-1 [K12402]
- ap4s1 (117443909): AP-4 complex subunit sigma-1 [K12403]
- gga3a (117446685): ADP-ribosylation factor-binding protein GGA3a isoform X1 [K12404]
- 117449773: ADP-ribosylation factor-binding protein GGA2-like isoform X1 [K12404]
- gga3b (117450802): ADP-ribosylation factor-binding protein GGA3 isoform X1 [K12404]
- 117451082: ADP-ribosylation factor-binding protein GGA1-like [K12404]
- gga1 (117453712): ADP-ribosylation factor-binding protein GGA1-like [K12404]
- si:ch211-122f10.4 (117468269): lysosomal protective protein [K13289; EC 3.4.16.5]
- 117467383: NPC intracellular cholesterol transporter 2-like [K13443]
- sumf1 (117446746): formylglycine-generating enzyme [K13444; EC 1.8.3.7]
- tpcn2 (117463869): two pore calcium channel protein 2 [K14077]
- slc36a1 (117453721): proton-coupled amino acid transporter 1 [K14209]
- acp5a (117453490): tartrate-resistant acid phosphatase type 5 [K14379; EC 3.1.3.2]
- acp5b (117466094): tartrate-resistant acid phosphatase type 5 [K14379; EC 3.1.3.2]
- acp2 (117458203): lysosomal acid phosphatase [K14410; EC 3.1.3.2]
- slc15a4 (117452136): solute carrier family 15 member 4 [K14638]
- slc38a9 (117456694): sodium-coupled neutral amino acid transporter 9 [K14995]
- 117440839: equilibrative nucleoside transporter 1-like isoform X1 [K15014]
- 117443207: equilibrative nucleoside transporter 2-like [K15014]
- 117459640: equilibrative nucleoside transporter 1-like [K15014]
- slc29a3 (117459886): equilibrative nucleoside transporter 3 [K15014]
- 117463458: equilibrative nucleoside transporter 2 [K15014]
- tfeb (117446352): transcription factor EB isoform X1 [K15590]
- akt1s1 (117451212): uncharacterized protein akt1s1 [K16184]
- rraga (117458317): Ras-related GTP-binding protein A/B [K16185]
- 117455443: Ras-related GTP-binding protein C/D [K16186]
- rragca (117461284): Ras-related GTP-binding protein C/D [K16186]
- rragd (117467276): Ras-related GTP-binding protein C/D [K16186]
- lamtor5 (117449536): ragulator complex protein LAMTOR5 [K16344]
- bloc1s2 (117445430): biogenesis of lysosome-related organelles complex 1 subunit 2 [K16750]
- vps26a (117439281): vacuolar protein sorting-associated protein 26A [K18466]
- 117456948: vacuolar protein sorting-associated protein 26B-like isoform X1 [K18466]
- 117458287: vacuolar protein sorting-associated protein 26B-like [K18466]
- vps29 (117468218): vacuolar protein sorting-associated protein 29 isoform X1 [K18467]
- vps35 (117462182): vacuolar protein sorting-associated protein 35 [K18468]
- ap5b1 (117447200): AP-5 complex subunit beta-1 [K19022]
- ap5s1 (117467772): AP-5 complex subunit sigma-1 [K19024]
- ap5z1 (117450882): AP-5 complex subunit zeta-1 [K19025]
- spg11 (117443019): spatacsin [K19026]
- zfyve26 (117467961): zinc finger FYVE domain-containing protein 26 [K19027]
- 117448144: lipopolysaccharide-induced tumor necrosis factor-alpha factor [K19363]
- 117448658: lipopolysaccharide-induced tumor necrosis factor-alpha factor homolog [K19363]
- vps13a (117452270): vacuolar protein sorting-associated protein 13A isoform X1 [K19525]
- snapin (117454807): SNARE-associated protein Snapin [K20002]
- 117445564: oxysterol-binding protein-related protein 1-like isoform X1 [K20174]
- 117449056: oxysterol-binding protein-related protein 2-like [K20174]
- 117449250: oxysterol-binding protein-related protein 2-like isoform X1 [K20174]
- 117462261: oxysterol-binding protein-related protein 1-like [K20174]
- vps11 (117458415): vacuolar protein sorting-associated protein 11 homolog [K20179]
- vps18 (117439904): vacuolar protein sorting-associated protein 18 homolog [K20181]
- vps33a (117452993): vacuolar protein sorting-associated protein 33A [K20182]
- vps39 (117467596): vam6/Vps39-like protein isoform X1 [K20183]
- vps41 (117465821): vacuolar protein sorting-associated protein 41 homolog [K20184]
- bloc1s1 (117447444): biogenesis of lysosome-related organelles complex 1 subunit 1 [K20185]
- bloc1s3 (117457590): biogenesis of lysosome-related organelles complex 1 subunit 3 isoform X1 [K20186]
- bloc1s5 (117465726): biogenesis of lysosome-related organelles complex 1 subunit 5 [K20187]
- bloc1s6 (117464885): biogenesis of lysosome-related organelles complex 1 subunit 6 [K20188]
- 117446088: dysbindin-like [K20189]
- 117449956: dysbindin-like [K20189]
- dtnbp1b (117454792): dystrobrevin binding protein 1b isoform X1 [K20189]
- 117460332: dysbindin-A-like [K20189]
- lamtor1 (117457714): ragulator complex protein LAMTOR1 [K20397]
- lamtor2 (117460897): ragulator complex protein LAMTOR2 [K20398]
- si:dkeyp-97e7.9 (117446244): DEP domain-containing mTOR-interacting protein [K20402]
- deptor (117460391): DEP domain-containing mTOR-interacting protein [K20402]
- tti1 (117449762): TELO2-interacting protein 1 homolog [K20403]
- 117448347: oxysterol-binding protein 1-like isoform X1 [K20456]
- 117463702: oxysterol-binding protein 1-like [K20456]
- 117450634: oxysterol-binding protein-related protein 7-like isoform X1 [K20463]
- 117455183: oxysterol-binding protein-related protein 3-like [K20463]
- osbpl3b (117461587): oxysterol-binding protein-related protein 3 isoform X1 [K20463]
- osbpl7 (117464501): oxysterol-binding protein-related protein 7 [K20463]
- osbpl6 (117466937): oxysterol-binding protein-related protein 6 isoform X1 [K20463]
- osbpl5 (117447838): oxysterol-binding protein-related protein 5 isoform X1 [K20464]
- kxd1 (117448034): kxDL motif-containing protein 1 [K20818]
- 117448169: BLOC-1-related complex subunit 5-like [K20819]
- 117448632: BLOC-1-related complex subunit 5-like [K20819]
- borcs6 (117449509): BLOC-1-related complex subunit 6 isoform X1 [K20820]
- borcs7 (117459817): BLOC-1-related complex subunit 7 [K20821]
- borcs8 (117445472): BLOC-1-related complex subunit 8 isoform X1 [K20822]
- 117446652: natural resistance-associated macrophage protein 2-like isoform X1 [K21398]
- 117449546: natural resistance-associated macrophage protein 2-like [K21398]
- fig4a (117439856): phosphatidylinositol 3,5-bisphosphate 5-phosphatase [K22913; EC 3.1.3.-]
- plekhm1 (117464921): pleckstrin homology domain-containing family M member 1 [K23282]
- ostm1 (117439857): osteopetrosis-associated transmembrane protein 1 [K23863]
- 117451980: dmX-like protein 1 isoform X1 [K24155]
- rogdi (117451580): protein rogdi [K24628]
- 117456505: WD repeat-containing protein 7 [K24738]
- tmem175 (117452028): endosomal/lysosomal potassium channel TMEM175 [K24915]
- ncoa7b (117440075): nuclear receptor coactivator 7 isoform X1 [K25442]
- si:ch211-15d5.11 (117442310): nuclear receptor coactivator 7 isoform X1 [K25442]
- gpr155b (117440909): lysosomal cholesterol signaling protein [K28455]
- gpr155a (117466335): lysosomal cholesterol signaling protein [K28455]
